Organism: Chryseobacterium fistulae. Proteins placed by automatic annotation (unreviewed entries).

Other members. Genes: queE_2 (CHRY9393_03198, A0A6N4XVV0)

Pathway: Fe-Mo cofactor biosynthesis (cofactor biosynthesis) in Chryseobacterium fistulae.
